A KEGG organism pathway
Organism: Aminithiophilus ramosus (Prokaryotes > Bacteria > Synergistota > Aminithiophilus)
The steps and any description are KEGG's general ones. This genome's genes are matched to them by orthology.

Reactions:
- Ubiquinone + NADH + H+ => Ubiquinol + NAD+. Ubiquinone + NADH + H+ + 4 H+ <=> Ubiquinol + NAD+ + 4 H+ (R11945, EC 7.1.1.2). Catalysed by NADH-quinone oxidoreductase subunit E: nuoE (KAR29_00250), KAR29_03600; NADH-quinone oxidoreductase subunit F: KAR29_00260, KAR29_03595; NADH-quinone oxidoreductase subunit K: KAR29_07985, KAR29_10615; bidirectional [NiFe] hydrogenase diaphorase subunit: KAR29_03590.

Other genes on the map:
- KAR29_10220: V-type ATP synthase subunit A [K02117; EC 7.1.2.2, 7.2.2.1]
- KAR29_06630: V-type ATP synthase subunit A [K02117; EC 7.1.2.2, 7.2.2.1]
- KAR29_10215: V-type ATP synthase subunit B [K02118]
- KAR29_06635: V-type ATP synthase subunit B [K02118]
- KAR29_06620: V-type ATPase subunit [K02119]
- KAR29_10255: V-type ATP synthase subunit D [K02120]
- KAR29_06640: V-type ATP synthase subunit D [K02120]
- KAR29_10225: ATPase [K02121]
- KAR29_06615: V-type ATP synthase subunit E [K02121]
- KAR29_10230: V-type ATP synthase subunit F [K02122]
- KAR29_06625: V-type ATP synthase subunit F [K02122]
- KAR29_10240: ATPase [K02123]
- KAR29_06605: V-type ATP synthase subunit I [K02123]
- KAR29_10235: ATPase [K02124]
- KAR29_06610: V-type ATP synthase subunit K [K02124]
- ppk1 (KAR29_05760): polyphosphate kinase 1 [K00937; EC 2.7.4.1]

Name of this pathway: Oxidative phosphorylation - Aminithiophilus ramosus
KEGG pathway aram00190
Class: Metabolism > Energy metabolism
